One subsystem of EMBL GEMs Prochlorothrix hollandica PCC 9006 CALU 1027, a genome-scale metabolic model of Prochlorothrix hollandica PCC 9006 CALU 1027: 3 reactions and 2 genes.
The model file names no subsystems; reactions are grouped by the subsystem or pathway that their identifiers have in BiGG, VMH, KEGG or MetaCyc, so a group may be only a fragment of its pathway.

1. 2C-methyl-D-erythritol 2,4 cyclodiphosphate dehydratase
   2-C-methyl-D-erythritol 2,4-cyclodiphosphate + NADPH → 1-hydroxy-2-methyl-2-(E)-butenyl 4-diphosphate + H2O + NADP+  (cytosol)
   Genes: WP_017714562.1

2. 1-hydroxy-2-methyl-2-(E)-butenyl 4-diphosphate reductase (dmpp), EC 1.17.1.2
   H+ + 1-hydroxy-2-methyl-2-(E)-butenyl 4-diphosphate + NADPH → Dimethylallyl diphosphate + H2O + NADP+  (cytosol)
   Genes: WP_017712910.1

3. 1-hydroxy-2-methyl-2-(E)-butenyl 4-diphosphate reductase (ipdp), EC 1.17.1.2
   H+ + 1-hydroxy-2-methyl-2-(E)-butenyl 4-diphosphate + NADPH → H2O + Isopentenyl diphosphate + NADP+  (cytosol)
   Genes: WP_017712910.1

Subsystem: Terpenoid backbone biosynthesis